# Protein homeostasis > ubiquitin-proteasome system > membrane-associated protein degradation > ER-associated protein degradation (ERAD) > substrate extraction > membrane protein retrotranslocase (DFM1)

Organism: Olea europaea
Source: MapMan bin assignment (PLAZA 5.0)

Genes assigned to this bin (6):
Oeu002727.1, Oeu018245.1, Oeu054374.1, Oeu060867.1, Oeu060870.1, Oeu063906.1

Identifier: 19.2.4.2.2.2
Parent bin: Protein homeostasis > ubiquitin-proteasome system > membrane-associated protein degradation > ER-associated protein degradation (ERAD) > substrate extraction
